One subsystem of Path2Models BMID000000141787, a genome-scale metabolic model of Psychrobacter sp. (strain PRwf-1): 82 reactions and 82 genes.
The model assigns no subsystems; reactions are grouped by the KEGG pathway of their KEGG reaction, so a group may be only a fragment of its pathway. Arrows are two-way because the pipeline did not curate directions.

reaction | equation | compartment | EC | gene rule | PMID
ATP:D-ribose-5-phosphate diphosphotransferase | H(+) + AMP + 5-phosphoribosyl diphosphate <-> ATP + D-ribose 5-phosphate | intracellular | 2.7.6.1 | PsycPRwf_2105 or MetaCyc_GHZF_2155_MONOMER | -
D-Ribose 1,5-phosphomutase | alpha-D-ribose 1-phosphate(2-) <-> D-ribose 5-phosphate | intracellular | 5.4.2.2, 5.4.2.7 | PsycPRwf_1827 | -
5'-Inosinate phosphoribohydrolase | hypoxanthine + D-ribose 5-phosphate <-> IMP(2-) + H2O | intracellular | 3.2.2.12 | PsycPRwf_1210 | -
IMP:L-aspartate ligase (GDP-forming) | H(+) + IMP(2-) + L-aspartate(1-) + GTP <-> 2 H(+) + GDP(2-) + N(6)-(1,2-dicarboxylatoethyl)-AMP(4-) + phosphate | intracellular | 6.3.4.4 | PsycPRwf_1810 or MetaCyc_GHZF_1845_MONOMER | -
N6-(1,2-dicarboxyethyl)AMP AMP-lyase (fumarate-forming) | AMP + fumarate(2-) <-> N(6)-(1,2-dicarboxylatoethyl)-AMP(4-) | intracellular | 4.3.2.2 | PsycPRwf_0960 or MetaCyc_GHZF_978_MONOMER | -
2'-Deoxyguanosine 5'-diphosphate:oxidized-thioredoxin 2'-oxidoreductase | thioredoxin + GDP(2-) <-> thioredoxin disulfide + H2O + dGDP | intracellular | 1.17.4.1 | PsycPRwf_1577 or PsycPRwf_1578 | -
ATP:dGMP phosphotransferase | dGDP + ADP <-> ATP + dGMP(2-) | intracellular | 2.7.4.12, 2.7.4.8 | PsycPRwf_0577 | -
2'-Deoxyguanosine 5'-monophosphate phosphohydrolase | H2O + dGMP(2-) <-> 2'-deoxyguanosine + phosphate | intracellular | 3.1.3.2, 3.1.3.31, 3.1.3.5, 3.1.3.6, 3.6.1.11 | PsycPRwf_2135 | -
dGTP triphosphohydrolase | H2O + dGTP(3-) <-> H(+) + triphosphate(4-) + 2'-deoxyguanosine | intracellular | 3.1.5.1 | PsycPRwf_1911 or MetaCyc_GHZF_1950_MONOMER | -
ATP:deoxyguanosine 5'-phosphotransferase | H(+) + dGMP(2-) + ADP <-> ATP + 2'-deoxyguanosine | intracellular | 2.7.1.113, 2.7.1.74 | PsycPRwf_2135 | -
2'-Deoxyguanosine 5'-triphosphate diphosphohydrolase | H2O + dGTP(3-) <-> H(+) + diphosphate(3-) + dGMP(2-) | intracellular | 3.5.4.25, 3.6.1.-, 3.6.1.19, 3.6.1.23, 3.6.1.55, 3.6.1.56 | PsycPRwf_0308 | -
5-phosphoribosylamine:diphosphate phospho-alpha-D-ribosyltransferase (glutamate-amidating) | H2O + L-glutamine zwitterion + 5-phosphoribosyl diphosphate <-> diphosphate(3-) + 5-phosphonato-D-ribosylaminium(1-) + L-glutamate | intracellular | 2.4.2.14 | PsycPRwf_0936 or MetaCyc_GHZF_954_MONOMER | -
Xanthosine-5'-phosphate:L-glutamine amido-ligase (AMP-forming) | H2O + 5'-xanthylate(2-) + ATP + L-glutamine zwitterion <-> 2 H(+) + diphosphate(3-) + GMP(3-) + AMP + L-glutamate | intracellular | 6.3.4.1, 6.3.5.2 | PsycPRwf_0015 or MetaCyc_GHZF_15_MONOMER | -
5'-Phosphoribosylformylglycinamide:L-glutamine amido-ligase (ADP-forming) | H2O + ATP + L-glutamine zwitterion + N(2)-formyl-N(1)-(5-phospho-D-ribosyl)glycinamide(2-) <-> H(+) + 2-(Formamido)-N1-(5-prime-phosphoribosyl)acetamidine + ADP + L-glutamate + phosphate | intracellular | 6.3.5.3 | PsycPRwf_0545 or MetaCyc_GHZF_555_MONOMER | -
2-(Formamido)-N1-(5-phosphoribosyl)acetamidine cyclo-ligase (ADP-forming) | H(+) + ATP + 2-(Formamido)-N1-(5-prime-phosphoribosyl)acetamidine <-> H(+) + 5-amino-1-(5-phosphonato-D-ribosyl)imidazol-3-ium + ADP + phosphate | intracellular | 6.3.3.1 | PsycPRwf_1440 or MetaCyc_GHZF_1462_MONOMER | -
5-amino-1-(5-phospho-D-ribosyl)imidazole:carbon-dioxide ligase (ADP-forming) | 2 H(+) + 5-carboxylatoamino-1-(5-O-phosphonato-D-ribosyl)imidazole(3-) + ADP + phosphate <-> ATP + 5-amino-1-(5-phosphonato-D-ribosyl)imidazol-3-ium + bicarbonate | intracellular | 6.3.4.18 | PsycPRwf_2205 or MetaCyc_GHZF_2260_MONOMER | -
1-(5-phospho-D-ribosyl)-5-amino-4-imidazolecarboxylate carboxy-lyase | 2 H(+) + 5-amino-1-(5-phosphonato-D-ribosyl)imidazole-4-carboxylate <-> CO(2) + 5-amino-1-(5-phosphonato-D-ribosyl)imidazol-3-ium | intracellular | 4.1.1.21 | MetaCyc_GHZF_2259_MONOMER or MetaCyc_GHZF_2260_MONOMER | -
ATP:carbamate phosphotransferase | 2 H(+) + carbamoyl phosphate(2-) + ADP <-> CO(2) + NH4(+) + ATP | intracellular | 2.7.2.2 | - | -
Xanthosine-5'-phosphate:ammonia ligase (AMP-forming) | 2 H(+) + diphosphate(3-) + GMP(3-) + AMP <-> NH4(+) + 5'-xanthylate(2-) + ATP | intracellular | 6.3.4.1, 6.3.5.2 | PsycPRwf_0015 or MetaCyc_GHZF_15_MONOMER | -
Guanine aminohydrolase | H(+) + H2O + guanine <-> NH4(+) + 9H-xanthine | intracellular | 3.5.4.3 | - | -
XMP:pyrophosphate phosphoribosyltransferase | 9H-xanthine + 5-phosphoribosyl diphosphate <-> diphosphate(3-) + 5'-xanthylate(2-) | intracellular | 2.4.2.22, 2.4.2.8 | PsycPRwf_1210 | -
ATP:polynucleotide adenylyltransferase | ATP + A 3'-phosphopolynucleotide <-> diphosphate(3-) + A 3'-phosphopolynucleotide | intracellular | 2.7.7.19, 2.7.7.48, 2.7.7.6 | PsycPRwf_0450 or PsycPRwf_0576 or PsycPRwf_2035 or PsycPRwf_2036 | -
polyribonucleotide:phosphate adenylyltransferase | A 3'-phosphopolynucleotide + phosphate <-> A 3'-phosphopolynucleotide + ADP | intracellular | 2.7.7.8 | PsycPRwf_0164 | -
polyribonucleotide:phosphate guanylyltransferase | A 3'-phosphopolynucleotide + phosphate <-> GDP(2-) + A 3'-phosphopolynucleotide | intracellular | 2.7.7.8 | PsycPRwf_0164 | -
GTP:RNA guanylyltransferase (DNA-directed) | A 3'-phosphopolynucleotide + GTP <-> diphosphate(3-) + A 3'-phosphopolynucleotide | intracellular | 2.7.7.48, 2.7.7.6 | PsycPRwf_0450 or PsycPRwf_0576 or PsycPRwf_2035 or PsycPRwf_2036 | -
Deoxyadenosine 5'-triphosphate:DNA deoxynucleotidyltransferase (DNA-directed) | diphosphate(3-) + DNA <-> dATP + DNA | intracellular | 2.7.7.7 | PsycPRwf_0003 or PsycPRwf_0052 or PsycPRwf_0553 or PsycPRwf_1232 or PsycPRwf_1391 or PsycPRwf_1454 or PsycPRwf_1832 or PsycPRwf_2048 | -
ATP:dADP phosphotransferase | ATP + dADP <-> dATP + ADP | intracellular | 2.7.4.6 | PsycPRwf_1906 or MetaCyc_GHZF_1945_MONOMER | -
dATP:pyruvate 2-O-phosphotransferase | pyruvate + dATP <-> H(+) + dADP + phosphoenolpyruvate | intracellular | 2.7.1.40 | PsycPRwf_1906 | -
2'-Deoxyadenosine 5'-diphosphate:oxidized-thioredoxin 2'-oxidoreductase | thioredoxin + ADP <-> thioredoxin disulfide + H2O + dADP | intracellular | 1.17.4.1 | PsycPRwf_1577 or PsycPRwf_1578 or MetaCyc_GHZF_1606_MONOMER or MetaCyc_GHZF_1607_MONOMER | -
ATP:dAMP phosphotransferase | dADP + ADP <-> ATP + dAMP | intracellular | 2.7.4.11, 2.7.4.3 | PsycPRwf_0806 | -
2'-Deoxyadenosine 5'-monophosphate phosphohydrolase | H2O + dAMP <-> 2'-deoxyadenosine + phosphate | intracellular | 3.1.3.5 | PsycPRwf_2135 | -
ATP:deoxyadenosine 5'-phosphotransferase | H(+) + dAMP + ADP <-> ATP + 2'-deoxyadenosine | intracellular | 2.7.1.74, 2.7.1.76 | PsycPRwf_2135 | -
ATP:pyruvate 2-O-phosphotransferase | pyruvate + ATP <-> H(+) + ADP + phosphoenolpyruvate | intracellular | 2.7.1.40 | PsycPRwf_1906 or PsycPRwf_0949 | -
GTP:pyruvate 2-O-phosphotransferase | H(+) + pyruvate + GTP <-> H(+) + GDP(2-) + phosphoenolpyruvate | intracellular | 2.7.1.40 | PsycPRwf_1906 | -
ATP:GMP phosphotransferase | H(+) + GMP(3-) + ATP <-> GDP(2-) + ADP | intracellular | 2.7.4.8 | PsycPRwf_0577 or MetaCyc_GHZF_587_MONOMER | -
guanosine-3',5'-bis(diphosphate) 3'-diphosphohydrolase | H(+) + guanosine 3',5'-bis(diphosphate) + H2O <-> diphosphate(3-) + GDP(2-) | intracellular | 3.1.7.2 | PsycPRwf_0575 or MetaCyc_GHZF_585_MONOMER | -
ATP:GDP phosphotransferase | H(+) + GTP + ADP <-> ATP + GDP(2-) | intracellular | 2.7.4.6, 2.7.4.8 | PsycPRwf_1906 or MetaCyc_GHZF_1945_MONOMER | -
GTP phosphohydrolase | H(+) + H2O + GTP <-> H(+) + GDP(2-) + phosphate | intracellular | 3.6.1.15, 3.6.1.3, 3.6.1.5, 3.6.5.-, 3.6.5.1, 3.6.5.2, 3.6.5.3, 3.6.5.4, 3.6.5.5, 3.6.5.6, 3.6.5.n1 | MetaCyc_GHZF_829_MONOMER or MetaCyc_GHZF_1630_MONOMER or MetaCyc_GHZF_1899_MONOMER or MetaCyc_GHZF_2087_MONOMER | -
AMP:diphosphate phospho-D-ribosyltransferase | adenine + 5-phosphoribosyl diphosphate <-> diphosphate(3-) + AMP | intracellular | 2.4.2.7, 2.4.2.8 | PsycPRwf_1252 or MetaCyc_GHZF_1273_MONOMER | -
IMP:diphosphate phospho-D-ribosyltransferase | hypoxanthine + 5-phosphoribosyl diphosphate <-> diphosphate(3-) + IMP(2-) | intracellular | 2.4.2.8 | PsycPRwf_1210 or MetaCyc_GHZF_1230_MONOMER | -
Inosine 5'-monophosphate phosphohydrolase | inosine + phosphate <-> IMP(2-) + H2O | intracellular | 3.1.3.1, 3.1.3.31, 3.1.3.5 | PsycPRwf_2135 | -
IMP:NAD+ oxidoreductase | H(+) + NADH(2-) + 5'-xanthylate(2-) <-> IMP(2-) + H2O + NAD(+) | intracellular | 1.1.1.205 | PsycPRwf_1261 or MetaCyc_GHZF_1282_MONOMER | -
Inosine 5'-triphosphate pyrophosphohydrolase | H2O + ITP(3-) <-> H(+) + diphosphate(3-) + IMP(2-) | intracellular | 3.6.1.-, 3.6.1.19, 3.6.1.8 | PsycPRwf_0308 | -
IMP 1,2-hydrolase (decyclizing) | IMP(2-) + H2O <-> 5-formamido-1-(5-phospho-D-ribosyl)imidazole-4-carboxamide(2-) | intracellular | 2.1.2.3, 3.5.4.10 | PsycPRwf_1624 or MetaCyc_GHZF_1653_MONOMER | -
10-Formyltetrahydrofolate:5'-phosphoribosyl-5-amino-4-imidazolecarboxamide formyltransferase | 10-formyltetrahydrofolate(2-) + 5-amino-1-(5-phospho-D-ribosyl)imidazole-4-carboxamide(2-) <-> 5-formamido-1-(5-phospho-D-ribosyl)imidazole-4-carboxamide(2-) + (6S)-5,6,7,8-tetrahydrofolate | intracellular | 2.1.2.3 | PsycPRwf_1624 or PsycPRwf_1441 or PsycPRwf_2355 or MetaCyc_GHZF_1653_MONOMER | -
5-formaminoimidazole-4-carboxamide-1-beta-D-ribofuranosyl 5'-monophosphate synthetase | ATP + 5-amino-1-(5-phospho-D-ribosyl)imidazole-4-carboxamide(2-) + formate <-> 5-formamido-1-(5-phospho-D-ribosyl)imidazole-4-carboxamide(2-) + ADP + phosphate | intracellular | 6.3.4.- | PsycPRwf_1624 | -
10-Formyltetrahydrofolate:5'-phosphoribosylglycinamide formyltransferase | H(+) + N(2)-formyl-N(1)-(5-phospho-D-ribosyl)glycinamide(2-) + (6S)-5,6,7,8-tetrahydrofolate <-> 10-formyltetrahydrofolate(2-) + N(1)-(5-phospho-D-ribosyl)glycinamide(1-) | intracellular | 2.1.2.2 | PsycPRwf_1441 or PsycPRwf_1624 or PsycPRwf_2355 or MetaCyc_GHZF_1463_MONOMER | -
5-Phospho-D-ribosylamine:glycine ligase (ADP-forming) | H(+) + N(1)-(5-phospho-D-ribosyl)glycinamide(1-) + ADP + phosphate <-> glycine + ATP + 5-phosphonato-D-ribosylaminium(1-) | intracellular | 6.3.4.13 | PsycPRwf_1419 or MetaCyc_GHZF_1441_MONOMER | -
GMP:diphosphate 5-phospho-alpha-D-ribosyltransferase | guanine + 5-phosphoribosyl diphosphate <-> diphosphate(3-) + GMP(3-) | intracellular | 2.4.2.22, 2.4.2.7, 2.4.2.8 | PsycPRwf_1210 or PsycPRwf_1252 or MetaCyc_GHZF_1230_MONOMER | -
Guanosine 5'-monophosphate phosphohydrolase | guanosine + phosphate <-> GMP(3-) + H2O | intracellular | 3.1.3.1, 3.1.3.2, 3.1.3.25, 3.1.3.31, 3.1.3.5, 3.1.3.6, 3.6.1.11 | PsycPRwf_2135 | -
GTP diphosphohydrolase (diphosphate-forming) | H2O + GTP <-> H(+) + diphosphate(3-) + GMP(3-) | intracellular | 3.5.4.25, 3.6.1.19, 3.6.1.55, 3.6.1.8, 3.6.1.9 | PsycPRwf_0308 | -
Deoxyguanosine 5'-triphosphate:DNA deoxynucleotidyltransferase (DNA-directed) | diphosphate(3-) + DNA <-> dGTP(3-) + DNA | intracellular | 2.7.7.7 | PsycPRwf_0003 or PsycPRwf_0052 or PsycPRwf_0553 or PsycPRwf_1232 or PsycPRwf_1391 or PsycPRwf_1454 or PsycPRwf_1832 or PsycPRwf_2048 | -
ATP:dGDP phosphotransferase | H(+) + ATP + dGDP <-> dGTP(3-) + ADP | intracellular | 2.7.4.6 | PsycPRwf_1906 or MetaCyc_GHZF_1945_MONOMER | -
dGTP:pyruvate 2-O-phosphotransferase | pyruvate + dGTP(3-) <-> H(+) + dGDP + phosphoenolpyruvate | intracellular | 2.7.1.40 | PsycPRwf_1906 | -
ATP:sulfate adenylyltransferase | H(+) + ATP + sulfate <-> diphosphate(3-) + adenosine 5'-phosphosulfate | intracellular | 2.7.7.4 | PsycPRwf_1111 or MetaCyc_GHZF_1131_MONOMER | -
ATP:adenylylsulfate 3'-phosphotransferase | H(+) + 3'-phosphoadenosine-5'-phosphosulfate + ADP <-> adenosine 5'-phosphosulfate + ATP | intracellular | 2.7.1.25 | MetaCyc_GHZF_1131_MONOMER | -
XTP pyrophosphohydrolase | H(+) + diphosphate(3-) + 5'-xanthylate(2-) <-> XTP(3-) + H2O | intracellular | 3.6.1.-, 3.6.1.19 | PsycPRwf_0308 | -
2'-Deoxyinosine-5'-triphosphate pyrophosphohydrolase | dITP + H2O <-> H(+) + diphosphate(3-) + dIMP | intracellular | 3.6.1.-, 3.6.1.19 | PsycPRwf_0308 | -
1-(5'-Phosphoribosyl)-5-amino-4-imidazolecarboxamide:pyrophosphate phosphoribosyltransferase | 5-phosphoribosyl diphosphate + 5-amino-4-imidazolecarboxyamide <-> diphosphate(3-) + 5-amino-1-(5-phospho-D-ribosyl)imidazole-4-carboxamide(2-) | intracellular | 2.4.2.7 | PsycPRwf_1252 | -
1-(5'-Phosphoribosyl)-5-amino-4-(N-succinocarboxamide)-imidazole AMP-lyase | (2S)-2-[5-amino-1-(5-O-phosphonato-beta-D-ribosyl)imidazole-4-carboxamido]succinate <-> 5-amino-1-(5-phospho-D-ribosyl)imidazole-4-carboxamide(2-) + fumarate(2-) | intracellular | 4.3.2.2 | PsycPRwf_0960 or MetaCyc_GHZF_978_MONOMER | -
ATP diphosphate-lyase (cyclizing; 3',5'-cyclic-AMP-forming) | ATP <-> diphosphate(3-) + 3',5'-cyclic AMP(1-) | intracellular | 4.6.1.1 | MetaCyc_GHZF_1471_MONOMER | -
hypoxanthine:NAD+ oxidoreductase | H2O + hypoxanthine + NAD(+) <-> H(+) + NADH(2-) + 9H-xanthine | intracellular | 1.1.1.204, 1.17.1.4 | PsycPRwf_1008 or PsycPRwf_1009 | -
xanthine:NAD+ oxidoreductase | H(+) + NADH(2-) + 7,9-dihydro-1H-purine-2,6,8(3H)-trione <-> 9H-xanthine + H2O + NAD(+) | intracellular | 1.1.1.204, 1.17.1.4 | PsycPRwf_1008 or PsycPRwf_1009 | -
Hypoxanthine:oxygen oxidoreductase | H2O + hypoxanthine + dioxygen <-> 9H-xanthine + hydrogen peroxide | intracellular | 1.17.1.4, 1.17.3.2, 1.2.3.11 | PsycPRwf_1008 or PsycPRwf_1009 | -
Xanthine:oxygen oxidoreductase | hydrogen peroxide + 7,9-dihydro-1H-purine-2,6,8(3H)-trione <-> 9H-xanthine + H2O + dioxygen | intracellular | 1.17.3.2 | PsycPRwf_1008 or PsycPRwf_1009 | -
Xanthosine:orthophosphate ribosyltransferase | 9H-xanthine + alpha-D-ribose 1-phosphate(2-) <-> xanthosine + phosphate | intracellular | 2.4.2.-, 2.4.2.1 | - | -
Xanthosine 5'-phosphate phosphohydrolase | H2O + 5'-xanthylate(2-) <-> xanthosine + phosphate | intracellular | 3.1.3.5 | PsycPRwf_2135 | -
1-(5-Phosphoribosyl)-5-amino-4-carboxyimidazole:L-aspartate ligase (ADP-forming) | H(+) + (2S)-2-[5-amino-1-(5-O-phosphonato-beta-D-ribosyl)imidazole-4-carboxamido]succinate + ADP + phosphate <-> ATP + L-aspartate(1-) + 5-amino-1-(5-phosphonato-D-ribosyl)imidazole-4-carboxylate | intracellular | 6.3.2.6 | PsycPRwf_2126 or MetaCyc_GHZF_2176_MONOMER | -
5-carboxyamino-1-(5-phospho-D-ribosyl)imidazole carboxymutase | 5-amino-1-(5-phosphonato-D-ribosyl)imidazole-4-carboxylate <-> 5-carboxylatoamino-1-(5-O-phosphonato-D-ribosyl)imidazole(3-) | intracellular | 5.4.99.18 | PsycPRwf_2204 or MetaCyc_GHZF_2259_MONOMER | -
ATP:ADP phosphatransferase | ATP + ADP <-> ATP + ADP | intracellular | 2.4.2.12, 2.7.4.6, 3.6.4.10 | PsycPRwf_1906 | -
ATP:AMP phosphotransferase | AMP + ATP <-> 2 ADP | intracellular | 2.7.4.3 | PsycPRwf_0806 or MetaCyc_GHZF_825_MONOMER | -
ATP:IDP phosphotransferase | H(+) + ATP + IDP <-> ITP(3-) + ADP | intracellular | 2.7.4.6 | PsycPRwf_1906 | -
guanosine 3'-diphosphate 5'-triphosphate 5'-phosphohydrolase | 2 H(+) + guanosine 3',5'-bis(diphosphate) + phosphate <-> H(+) + guanosine 3'-diphosphate 5'-triphosphate + H2O | intracellular | 3.6.1.11, 3.6.1.40 | PsycPRwf_0331 or MetaCyc_GHZF_336_MONOMER | -
ATP:GTP 3'-diphosphotransferase | H(+) + AMP + guanosine 3'-diphosphate 5'-triphosphate <-> ATP + GTP | intracellular | 2.7.6.5 | PsycPRwf_0383 or MetaCyc_GHZF_392_MONOMER or MetaCyc_GHZF_585_MONOMER | -
P1,P4-bis(5'-adenosyl)-tetraphosphate nucleotidebisphosphohydrolase | 2 H(+) + 2 ADP <-> P(1),P(4)-bis(5'-adenosyl) tetraphosphate(4-) + H2O | intracellular | 3.6.1.41 | PsycPRwf_0908 or MetaCyc_GHZF_926_MONOMER | -
ATP:dIDP phosphotransferase | dIDP + ATP <-> dITP + ADP | intracellular | 2.7.4.6 | PsycPRwf_1906 | -
ATP:adenosine 5'-phosphotransferase | H(+) + AMP + ADP <-> adenosine + ATP | intracellular | 2.7.1.20, 2.7.1.74 | PsycPRwf_2135 | -
Adenosine 5'-monophosphate phosphohydrolase | adenosine + phosphate <-> AMP + H2O | intracellular | 3.1.3.1, 3.1.3.2, 3.1.3.31, 3.1.3.5, 3.1.3.6, 3.6.1.11, 3.6.1.5, 3.6.1.9 | PsycPRwf_2135 | -
Adenosine:phosphate alpha-D-ribosyltransferase | adenosine + phosphate <-> adenine + alpha-D-ribose 1-phosphate(2-) | intracellular | 2.4.2.1, 2.4.2.28 | - | -
guanosine:phosphate alpha-D-ribosyltransferase | guanine + alpha-D-ribose 1-phosphate(2-) <-> guanosine + phosphate | intracellular | 2.4.2.1, 2.4.2.15 | - | -
nucleoside-triphosphate:AMP phosphotransferase | H(+) + ribonucleoside diphosphate + ADP <-> AMP + ribonucleoside triphosphate | intracellular | 2.7.4.10 | MetaCyc_GHZF_825_MONOMER | -
ATP phosphohydrolase | H2O + ATP <-> H(+) + ADP + phosphate | intracellular | 3.6.3.6 | MetaCyc_GHZF_895_MONOMER or MetaCyc_GHZF_1381_MONOMER or MetaCyc_GHZF_545_MONOMER | -

Genes: PsycPRwf_2105, MetaCyc_GHZF_2155_MONOMER, PsycPRwf_1827, PsycPRwf_1577, PsycPRwf_1578, PsycPRwf_0936, MetaCyc_GHZF_954_MONOMER, PsycPRwf_1419, MetaCyc_GHZF_1441_MONOMER, PsycPRwf_1441, PsycPRwf_1624, PsycPRwf_2355, MetaCyc_GHZF_1463_MONOMER, PsycPRwf_1440, MetaCyc_GHZF_1462_MONOMER, MetaCyc_GHZF_1653_MONOMER, PsycPRwf_0960, MetaCyc_GHZF_978_MONOMER, PsycPRwf_2126, MetaCyc_GHZF_2176_MONOMER, PsycPRwf_0164, PsycPRwf_0450, PsycPRwf_0576, PsycPRwf_2035, PsycPRwf_2036, PsycPRwf_0003, PsycPRwf_0052, PsycPRwf_0553, PsycPRwf_1232, PsycPRwf_1391, PsycPRwf_1454, PsycPRwf_1832, PsycPRwf_2048, PsycPRwf_1906, MetaCyc_GHZF_1945_MONOMER, MetaCyc_GHZF_1606_MONOMER, MetaCyc_GHZF_1607_MONOMER, PsycPRwf_0806, MetaCyc_GHZF_825_MONOMER, PsycPRwf_1810, MetaCyc_GHZF_1845_MONOMER, PsycPRwf_2135, PsycPRwf_1252, MetaCyc_GHZF_1273_MONOMER, PsycPRwf_1261, MetaCyc_GHZF_1282_MONOMER, PsycPRwf_0015, MetaCyc_GHZF_15_MONOMER, PsycPRwf_1210, MetaCyc_GHZF_1230_MONOMER, PsycPRwf_0577, MetaCyc_GHZF_587_MONOMER, PsycPRwf_0575, MetaCyc_GHZF_585_MONOMER, PsycPRwf_0331, MetaCyc_GHZF_336_MONOMER, PsycPRwf_0383, MetaCyc_GHZF_392_MONOMER, PsycPRwf_0908, MetaCyc_GHZF_926_MONOMER, PsycPRwf_1111, MetaCyc_GHZF_1131_MONOMER, PsycPRwf_1008, PsycPRwf_1009, PsycPRwf_0545, MetaCyc_GHZF_555_MONOMER, PsycPRwf_0308, PsycPRwf_1911, MetaCyc_GHZF_1950_MONOMER, PsycPRwf_2205, MetaCyc_GHZF_2260_MONOMER, PsycPRwf_2204, MetaCyc_GHZF_2259_MONOMER, PsycPRwf_0949, MetaCyc_GHZF_829_MONOMER, MetaCyc_GHZF_1630_MONOMER, MetaCyc_GHZF_1899_MONOMER, MetaCyc_GHZF_2087_MONOMER, MetaCyc_GHZF_1471_MONOMER, MetaCyc_GHZF_895_MONOMER, MetaCyc_GHZF_1381_MONOMER, MetaCyc_GHZF_545_MONOMER

Subsystem: Purine metabolism